Glycolysis in Aureibaculum algae

Class: Carbohydrate degradation. Proteins placed by automatic annotation (unreviewed entries).

Sub-pathway: D-glyceraldehyde 3-phosphate and glycerone phosphate from D-glucose
Step 2 of 4: glucose-6-phosphate isomerase (EC 5.3.1.9). Genes: pgi (FF125_21040, A0A5B7U035)
  alpha-D-glucose 6-phosphate = beta-D-fructose 6-phosphate [RHEA:11816]
Step 3 of 4: diphosphate--fructose-6-phosphate 1-phosphotransferase (EC 2.7.1.90). Genes: FF125_19585 (A0A5B7TZB6)
  beta-D-fructose 6-phosphate + diphosphate = beta-D-fructose 1,6-bisphosphate + phosphate + H(+) [RHEA:13613]
Step 3 of 4: 6-phosphofructokinase (EC 2.7.1.11). Genes: pfkA (FF125_05235, A0A5B7TND3)
  beta-D-fructose 6-phosphate + ATP = beta-D-fructose 1,6-bisphosphate + ADP + H(+) [RHEA:16109]
Step 4 of 4: fructose-bisphosphate aldolase (EC 4.1.2.13). Genes: fbaA (FF125_20445, A0A5B7TZT2)
  beta-D-fructose 1,6-bisphosphate = D-glyceraldehyde 3-phosphate + dihydroxyacetone phosphate [RHEA:14729]

Sub-pathway: D-glyceraldehyde 3-phosphate from glycerone phosphate
Step 1 of 1: triose-phosphate isomerase (EC 5.3.1.1). Genes: tpiA (FF125_19730, A0A5B7TWF7)
  D-glyceraldehyde 3-phosphate = dihydroxyacetone phosphate [RHEA:18585]

Sub-pathway: pyruvate from D-glyceraldehyde 3-phosphate
Step 2 of 5: phosphoglycerate kinase (EC 2.7.2.3). Genes: pgk (FF125_00865, A0A5B7TPL8)
  (2R)-3-phosphoglycerate + ATP = (2R)-3-phospho-glyceroyl phosphate + ADP [RHEA:14801]
Step 3 of 5: phosphoglycerate mutase (2,3-diphosphoglycerate-dependent) (EC 5.4.2.11); phosphoglycerate mutase (2,3-diphosphoglycerate-independent) (EC 5.4.2.12). Genes: gpmI (FF125_01155, A0A5B7TRD3)
  (2R)-2-phosphoglycerate = (2R)-3-phosphoglycerate [RHEA:15901]
Step 4 of 5: phosphopyruvate hydratase (EC 4.2.1.11). Genes: eno (FF125_16945, A0A5B7TUZ7)
  (2R)-2-phosphoglycerate = phosphoenolpyruvate + H2O [RHEA:10164]
Step 5 of 5: pyruvate kinase (EC 2.7.1.40). Genes: pyk (FF125_01185, A0A5B7TQB9)
  pyruvate + ATP = phosphoenolpyruvate + ADP + H(+) [RHEA:18157]
